MapMan bin: RNA processing > organelle machinery > RNA modification > C-to-U RNA editing > PPR-type RNA editing factor activities > RNA editing factor (PPME)
Species: Amborella trichopoda
Database: MapMan bin assignment (PLAZA 5.0)
Identifier: 16.11.3.3.4.58
Parent bin: RNA processing > organelle machinery > RNA modification > C-to-U RNA editing > PPR-type RNA editing factor activities

Genes assigned to this bin (1):
- ATR0564G450
